Organism: Physcomitrium patens
Source: MapMan bin assignment (PLAZA 5.0)

Genes assigned to this bin (1):
- LOC112278702 (1-acyl-sn-glycerol-3-phosphate acyltransferase CHLREDRAFT_174358)

MapMan bin: Lipid metabolism > glycerolipid biosynthesis > phosphatidate > plastidial phosphatidate biosynthesis > lysophosphatidate acyltransferase (ATS2)
Identifier: 5.2.1.1.3
Parent bin: Lipid metabolism > glycerolipid biosynthesis > phosphatidate > plastidial phosphatidate biosynthesis
